Organism: Candidatus Sulfidibacterium hydrothermale, genome GCF_020149915.1 (Bacteroidota); 12 of 18 orthologous groups of one pathway present.

- GlpA, Glycerol-3-phosphate dehydrogenase (COG0578; EC 1.1.5.3): LA303_RS03080 (WP_240526470.1, 520 aa)
  a quinone + sn-glycerol 3-phosphate = dihydroxyacetone phosphate + a quinol
- GpsA, Glycerol-3-phosphate dehydrogenase (COG0240; EC 1.1.1.94): LA303_RS09590 (WP_240525063.1, 338 aa)
  (1) sn-glycerol 3-phosphate + NAD(+) = dihydroxyacetone phosphate + NADH + H(+). (2) sn-glycerol 3-phosphate + NADP(+) = dihydroxyacetone phosphate + NADPH + H(+)
- HMG1, Hydroxymethylglutaryl-CoA reductase (COG1257; EC 1.1.1.34): LA303_RS11915 (WP_240525606.1, 447 aa)
  (R)-mevalonate + 2 NADP(+) + CoA = (3S)-3-hydroxy-3-methylglutaryl-CoA + 2 NADPH + 2 H(+)
- ERG12, Mevalonate kinase (COG1577; EC 2.7.1.36): LA303_RS11910 (WP_240525605.1, 313 aa), LA303_RS12315 (WP_240525681.1, 313 aa)
  (R)-mevalonate + ATP = (R)-5-phosphomevalonate + ADP + H(+)
- MVD1, Mevalonate pyrophosphate decarboxylase (COG3407; EC 4.1.1.33): LA303_RS12320 (WP_240525682.1, 364 aa)
  (R)-5-diphosphomevalonate + ATP = isopentenyl diphosphate + ADP + CO2 + phosphate
- Idi, Isopentenyldiphosphate isomerase (COG1443; EC 5.3.3.2): LA303_RS10030 (WP_240525176.1, 176 aa)
  isopentenyl diphosphate = dimethylallyl diphosphate
- Dxr, 1-deoxy-D-xylulose 5-phosphate reductoisomerase (COG0743; EC 1.1.1.267): LA303_RS12495 (WP_240525713.1, 387 aa)
  2-C-methyl-D-erythritol 4-phosphate + NADP(+) = 1-deoxy-D-xylulose 5-phosphate + NADPH + H(+)
- IspA, Geranylgeranyl pyrophosphate synthase (COG0142; EC 2.5.1.10): LA303_RS01210 (WP_240526119.1, 324 aa), LA303_RS10590 (WP_240525371.1, 324 aa), LA303_RS12310 (WP_240525680.1, 328 aa)
  isopentenyl diphosphate + (2E)-geranyl diphosphate = (2E,6E)-farnesyl diphosphate + diphosphate
- IspD, 2-C-methyl-D-erythritol 4-phosphate cytidylyltransferase (COG1211; EC 2.7.7.60): LA303_RS13420 (WP_240525891.1, 230 aa)
  2-C-methyl-D-erythritol 4-phosphate + CTP + H(+) = 4-CDP-2-C-methyl-D-erythritol + diphosphate
- IspE, 4-diphosphocytidyl-2-C-methyl-D-erythritol 2-phosphate synthase (COG1947; EC 2.7.1.148): LA303_RS10525 (WP_240525358.1, 271 aa)
  4-CDP-2-C-methyl-D-erythritol + ATP = 4-CDP-2-C-methyl-D-erythritol 2-phosphate + ADP + H(+)
- IspF, 2-C-methyl-D-erythritol 2,4-cyclodiphosphate synthase (COG0245; EC 4.6.1.12): LA303_RS11455 (WP_240525519.1, 162 aa)
  4-CDP-2-C-methyl-D-erythritol 2-phosphate = 2-C-methyl-D-erythritol 2,4-cyclic diphosphate + CMP
- IspG, 4-hydroxy-3-methylbut-2-enyl diphosphate synthase IspG/GcpE (COG0821; EC 1.17.7.1;EC 1.17.7.3): LA303_RS01250 (WP_240526126.1, 486 aa)
  (2E)-4-hydroxy-3-methylbut-2-enyl diphosphate + 2 oxidized [2Fe-2S]-[ferredoxin] + H2O = 2-C-methyl-D-erythritol 2,4-cyclic diphosphate + 2 reduced [2Fe-2S]-[ferredoxin] + H(+); (2E)-4-hydroxy-3-methylbut-2-enyl diphosphate + oxidized [flavodoxin] + H2O + 2 H(+) = 2-C-methyl-D-erythritol 2,4-cyclic diphosphate + reduced [flavodoxin]
Not found in this genome: DAK1 (COG2376), GldA (COG0371), PksG (COG3425), ERG8 (COG3890), LldD (COG1304), IspH (COG0761)

Pathway or system: Isoprenoid biosynthesis.
